One subsystem of EMBL GEMs Mycobacterium chlorophenolicum DSM 43826, a genome-scale metabolic model of Mycobacterium chlorophenolicum DSM 43826: 3 reactions and 6 genes.
The model file names no subsystems; reactions are grouped by the subsystem or pathway that their identifiers have in BiGG, VMH, KEGG or MetaCyc, so a group may be only a fragment of its pathway.

- D-Glyceraldehyde + H+ + NADPH → Glycerol + NADP+ in the cytosol. Alcohol dehydrogenase  glycerol  NADP (EC 1.1.1.72), encoded by WP_048468429.1 or WP_082168804.1.
- ATP + Dihydroxyacetone → ADP + Dihydroxyacetone phosphate + H+ in the cytosol. Dihydroxyacetone kinase (EC 2.7.1.29), encoded by WP_048470939.1 or WP_048472333.1.
- D-Glyceraldehyde + H2O + NAD+ → (R)-Glycerate + 2 H+ + NADH in the cytosol. D-Glyceraldehyde dehydrogenase (EC 1.2.1.3), encoded by WP_048471856.1 or WP_048472666.1.

Subsystem: Glycerolipid metabolism